One subsystem of EMBL GEMs Mycobacterium haemophilum DSM 44634 ATCC 29548, a genome-scale metabolic model of Mycobacterium haemophilum DSM 44634 ATCC 29548: 12 reactions and 11 genes.
The model file names no subsystems; reactions are grouped by the subsystem or pathway that their identifiers have in BiGG, VMH, KEGG or MetaCyc, so a group may be only a fragment of its pathway.

1. Acetate kinase, EC 2.7.2.15
   Acetate + ATP <-> Acetyl phosphate + ADP  (cytosol)
   Genes: WP_054878830.1

2. Phosphotransacetylase, EC 2.3.1.8
   Acetyl-CoA + Phosphate <-> Acetyl phosphate + CoA  (cytosol)
   Genes: WP_082607712.1

3. Acetyl-CoA synthetase, EC 6.2.1.1
   Acetate + ATP + CoA -> Acetyl-CoA + AMP + Diphosphate  (cytosol)
   Genes: WP_047316672.1

4. Acetaldehyde dehydrogenase (acetylating), EC 1.2.1.10
   Acetaldehyde + CoA + NAD+ <-> Acetyl-CoA + H+ + NADH  (cytosol)
   Genes: WP_054879256.1

5. Aldose reductase (acetol)
   Acetol + H+ + NADPH -> (S)-Propane-1,2-diol + NADP+  (cytosol)

6. (S)-Malate:(acceptor) oxidoreductase, EC 1.1.5.4
   FAD + L-Malate -> FADH2 + Oxaloacetate  (cytosol)
   Genes: WP_054880317.1

7. D-Lactaldehyde NAD+ oxidoreductase (glutathione-formylating)
   Reduced glutathione + D-Lactaldehyde + NAD+ <-> H+ + (R)-S-Lactoylglutathione + NADH  (cytosol)
   Genes: WP_054879295.1

8. L LACD
   L-Lactate + 2 Ferricytochrome c -> Pyruvate + 2 Ferrocytochrome c C42H53FeN8O6S2  (cytosol)
   Genes: WP_054880667.1

9. Pyruvate Oxidase (2)
   H+ + H2O + 1.5 O2 + Phosphate + Pyruvate -> Acetyl phosphate + CO2 + 2 Hydrogen peroxide  (cytosol)
   Genes: WP_054879761.1

10. Pyruvate decarboxylase, EC 4.1.1.1
   H+ + Pyruvate -> Acetaldehyde + CO2  (cytosol)
   Genes: WP_054879295.1

11. Alcohol dehydrogenase  reverse rxn  acetaldehyde   ethanol, EC 1.1.1.71
   Acetaldehyde + H+ + NADH -> Ethanol + NAD+  (cytosol)
   Genes: WP_047314159.1

12. Alcohol dehydrogenase (ethanol), EC 1.1.1.71
   Ethanol + NAD+ <-> Acetaldehyde + H+ + NADH  (cytosol)
   Genes: WP_047314159.1 or WP_054879295.1 or WP_054879934.1 or WP_054879963.1

Genes: WP_054879256.1, WP_054878830.1, WP_047316672.1, WP_047314159.1, WP_054879295.1, WP_054879934.1, WP_054879963.1, WP_054880317.1, WP_054880667.1, WP_054879761.1, WP_082607712.1

Subsystem: Pyruvate metabolism